Protein homeostasis > protein quality control > ER Quality Control (ERQC) machinery > calnexin/calreticulin chaperone system > CNX-CRT cycle > lectin chaperone (CRT)
Elaeis guineensis, MapMan bin assignment (PLAZA 5.0)

Identifier: 19.1.1.1.1.2
Parent bin: Protein homeostasis > protein quality control > ER Quality Control (ERQC) machinery > calnexin/calreticulin chaperone system > CNX-CRT cycle

Genes assigned to this bin (7):
- p5.00_sc00276_p0005
- p5.00_sc00009_p0110
- p5.00_sc00036_p0205
- p5.00_sc00025_p0084
- p5.00_sc00139_p0025
- p5.00_sc00007_p0282
- p5.00_sc00060_p0075
